Propanoyl-CoA degradation in Pseudorhodoferax soli

Class: Metabolic intermediate metabolism. Proteins placed by automatic annotation (unreviewed entries).

Sub-pathway: succinyl-CoA from propanoyl-CoA
Step 1 of 3: propionyl-CoA carboxylase (EC 6.4.1.3). Genes: DES41_11419 (A0A368XE23)
  propanoyl-CoA + hydrogencarbonate + ATP = (S)-methylmalonyl-CoA + ADP + phosphate + H(+) [RHEA:23720]
